A KEGG organism pathway
Organism: Nocardiopsis eucommiae (Prokaryotes > Bacteria > Actinomycetota > Nocardiopsis)
Projected from a reference pathway through KEGG orthologs, so not all of it need apply to this organism.

## Reactions
- Propanoyl-CoA <=> Propenoyl-CoA. Propanoyl-CoA + Oxygen <=> Propenoyl-CoA + Hydrogen peroxide (R12356, EC 1.3.3.6). Catalysed by acyl-CoA oxidase: KGD82_08565.
- Propenoyl-CoA <=> 3-Hydroxypropionyl-CoA. 3-Hydroxypropionyl-CoA <=> Propenoyl-CoA + H2O (R03045, EC 4.2.1.17). Catalysed by enoyl-CoA hydratase: KGD82_21970.
- 3-Oxopropanoate => Acetyl-CoA. 3-Oxopropanoate + CoA + NAD+ <=> Acetyl-CoA + CO2 + NADH + H+ (R00705, EC 1.2.1.18, 1.2.1.27). Catalysed by malonate-semialdehyde dehydrogenase (acetylating) / methylmalonate-semialdehyde dehydrogenase: KGD82_25110, KGD82_05150.
- 3-Oxopropanoate => Acetyl-CoA. 3-Oxopropanoate + CoA + NADP+ <=> Acetyl-CoA + CO2 + NADPH + H+ (R00706, EC 1.2.1.18). Catalysed by malonate-semialdehyde dehydrogenase (acetylating) / methylmalonate-semialdehyde dehydrogenase: KGD82_25110, KGD82_05150.
- L-Aspartate => beta-Alanine. L-Aspartate <=> beta-Alanine + CO2 (R00489, EC 4.1.1.11). Catalysed by aspartate 1-decarboxylase: KGD82_15950.
- 5,6-Dihydrouracil <=> 3-Ureidopropionate. 5,6-Dihydrouracil + H2O <=> 3-Ureidopropionate (R02269, EC 3.5.2.2). Catalysed by dihydropyrimidinase: hydA (KGD82_23640).

Name of this pathway: beta-Alanine metabolism - Nocardiopsis eucommiae
KEGG pathway nec00410
Class: Metabolism > Metabolism of other amino acids
